7,8-dihydroneopterin triphosphate biosynthesis in Naumovozyma castellii

Class: Cofactor biosynthesis. Proteins placed by automatic annotation (unreviewed entries).

Other members. Genes: NCAS0E04030 (NCAS_0E04030, G0VG53)
